Pathway: Taurine and hypotaurine metabolism - Streptomyces tabacisoli
KEGG pathway stac00430
Organism: Streptomyces tabacisoli (Prokaryotes > Bacteria > Actinomycetota > Streptomyces)
Derived from the reference map by orthology, which does not show that the pathway is active here.
Only part of this genome's gene assignments is listed here.
Class: Metabolism > Metabolism of other amino acids

Reactions
  Acetyl-CoA <=> Acetyl phosphate. Acetyl-CoA + Orthophosphate <=> CoA + Acetyl phosphate (R00230, EC 2.3.1.8). Catalysed by phosphate acetyltransferase: pta (ABII15_26495).
  L-Cysteate => Taurine. L-Cysteate <=> Taurine + CO2 (R01682, EC 4.1.1.15). Catalysed by glutamate decarboxylase: ABII15_23950.
  2-Oxoglutarate + Taurine => L-Glutamate + Sulfoacetaldehyde. Taurine + 2-Oxoglutarate <=> Sulfoacetaldehyde + L-Glutamate (R01684, EC 2.6.1.55). Catalysed by taurine---2-oxoglutarate transaminase: ABII15_17990.
  L-Glutamate => 2-Oxoglutarate. L-Glutamate + NAD+ + H2O <=> 2-Oxoglutarate + Ammonia + NADH + H+ (R00243, EC 1.4.1.2). Catalysed by glutamate dehydrogenase: ABII15_15590.
  L-Alanine <=> Pyruvate. L-Alanine + NAD+ + H2O <=> Pyruvate + Ammonia + NADH + H+ (R00396, EC 1.4.1.1). Catalysed by alanine dehydrogenase: ald (ABII15_08655).
  3-Sulfino-L-alanine => Hypotaurine. 3-Sulfino-L-alanine <=> Hypotaurine + CO2 (R02466, EC 4.1.1.15). Catalysed by glutamate decarboxylase: ABII15_23950.

Modules complete in this genome
  Phosphate acetyltransferase-acetate kinase pathway, acetyl-CoA => acetate (M00579)
